Organism: Spirodela polyrhiza
Source: MapMan bin assignment (PLAZA 5.0)

Genes assigned to this bin (5):
Spipo14G0027700, Spipo30G0002800, Spipo0G0072400, Spipo4G0004800, Spipo11G0016600

MapMan bin: Cell cycle organisation > cytokinesis > cell-plate formation > phragmoplastin (DRP1)
Identifier: 13.4.2.6
Parent bin: Cell cycle organisation > cytokinesis > cell-plate formation
